# Vitamin digestion and absorption - Lethenteron reissneri (Far Eastern brook lamprey)
KEGG pathway lrj04977
Organism: Lethenteron reissneri (Far Eastern brook lamprey) (Eukaryotes > Animals > other Vertebrates > Jawless fishes)
Projected from a reference pathway through KEGG orthologs, so not all of it need apply to this organism.
Class: Organismal Systems > Digestive system

Interactions and regulation (reference wiring, genes placed by orthology)
* CUBN binds AMN.
* Cyanocobalamin/Methylcobalamin/Cobamide coenzyme binds CUBN.
* Cyanocobalamin/Methylcobalamin/Cobamide coenzyme binds MMACHC.

Genes
* LRAT (133342944): lecithin retinol acyltransferase [K00678; EC 2.3.1.135]
* 133359538: lecithin retinol acyltransferase-like [K00678; EC 2.3.1.135]
* BTD (133345176): biotinidase isoform X1 [K01435; EC 3.5.1.12]
* 133340557: multidrug resistance-associated protein 1-like isoform X1 [K05665; EC 7.6.2.3]
* ABCD4 (133347135): lysosomal cobalamin transporter ABCD4 isoform X1 [K05678; EC 7.6.2.8]
* 133345467: pancreatic triacylglycerol lipase-like [K14073; EC 3.1.1.3]
* 133345472: pancreatic triacylglycerol lipase-like [K14073; EC 3.1.1.3]
* 133340913: LOW QUALITY PROTEIN: sodium-dependent multivitamin transporter-like [K14386]
* APOB (133353360): apolipoprotein B [K14462]
* 133356811: solute carrier family 19 (folate transporter), member 1 [K14609]
* 133357325: solute carrier family 19 (thiamine transporter), member 2/3 [K14610]
* 133350528: solute carrier family 23 member 1-like isoform X1 [K14611]
* 133361333: MFS transporter, PCFT/HCP family, solute carrier family 46 (folate transporter), member 1 [K14613]
* CUBN (133346239): cubilin [K14616]
* LMBRD1 (133352954): LMBR1 domain-containing protein 1 [K14617]
* MMACHC (133352015): cyanocobalamin reductase / alkylcobalamin dealkylase [K14618; EC 1.16.1.6, 2.5.1.151]
* SLC52A3 (133355929): riboflavin transporter 2 [K14620]
* PLB1 (133347022): phospholipase B1, membrane-associated [K14621; EC 3.1.1.4, 3.1.1.5]
* 133356238: phospholipase B1, membrane-associated-like isoform X1 [K14621; EC 3.1.1.4, 3.1.1.5]
* AMN (133347215): protein amnionless [K18259]
